LPS lipid A biosynthesis in Faecalibacillus intestinalis

Class: Bacterial outer membrane biogenesis. Proteins placed by automatic annotation (unreviewed entries).

Member: UDP-N-acetylglucosamine diphosphorylase (EC 2.7.7.23); glucosamine-1-phosphate N-acetyltransferase (EC 2.3.1.157). Genes: glmU (C7U54_02995, A0A2T3G6J3)
  N-acetyl-alpha-D-glucosamine 1-phosphate + UTP + H(+) = UDP-N-acetyl-alpha-D-glucosamine + diphosphate [RHEA:13509]
  alpha-D-glucosamine 1-phosphate + acetyl-CoA = N-acetyl-alpha-D-glucosamine 1-phosphate + CoA + H(+) [RHEA:13725]
